Sulfate assimilation in Bombus vosnesenskii

Class: Sulfur metabolism. Proteins placed by automatic annotation (unreviewed entries).

Member: sulfate adenylyltransferase (EC 2.7.7.4). Genes: LOC117237147 (A0A6J3KTN0)
  sulfate + ATP + H(+) = adenosine 5'-phosphosulfate + diphosphate [RHEA:18133]
Other members. Genes: LOC117240644 (A0A6J3LCY5)
